Phenylalanine, tyrosine and tryptophan biosynthesis - Parasedimentitalea psychrophila
KEGG pathway ppso00400
Organism: Parasedimentitalea psychrophila (Prokaryotes > Bacteria > Alphaproteobacteria > Parasedimentitalea)
Derived from the reference map by orthology, which does not show that the pathway is active here.
Class: Metabolism > Amino acid metabolism

Shikimate pathway, phosphoenolpyruvate + erythrose-4P => chorismate (module M00022, complete in this genome)
Step 1: Phosphoenolpyruvate + D-Erythrose 4-phosphate => 2-Dehydro-3-deoxy-D-arabino-heptonate 7-phosphate. Phosphoenolpyruvate + D-Erythrose 4-phosphate + H2O <=> 2-Dehydro-3-deoxy-D-arabino-heptonate 7-phosphate + Orthophosphate (R01826, EC 2.5.1.54). Catalysed by 3-deoxy-7-phosphoheptulonate synthase: QPJ95_19540.
Step 2: 2-Dehydro-3-deoxy-D-arabino-heptonate 7-phosphate => 3-Dehydroquinate. 2-Dehydro-3-deoxy-D-arabino-heptonate 7-phosphate <=> 3-Dehydroquinate + Orthophosphate (R03083, EC 4.2.3.4). Catalysed by 3-dehydroquinate synthase: aroB (QPJ95_19050).
Step 3: 3-Dehydroquinate <=> 3-Dehydroshikimate. 3-Dehydroquinate <=> 3-Dehydroshikimate + H2O (R03084, EC 4.2.1.10). Catalysed by 3-dehydroquinate dehydratase II: aroQ (QPJ95_19635).
Step 4: 3-Dehydroshikimate <=> Shikimate. Shikimate + NADP+ <=> 3-Dehydroshikimate + NADPH + H+ (R02413, EC 1.1.1.25). Catalysed by shikimate dehydrogenase: QPJ95_07840.
Step 5: Shikimate => Shikimate 3-phosphate. ATP + Shikimate <=> ADP + Shikimate 3-phosphate (R02412, EC 2.7.1.71). Catalysed by shikimate kinase: QPJ95_19045.
Step 6: Shikimate 3-phosphate <=> 5-O-(1-Carboxyvinyl)-3-phosphoshikimate. Phosphoenolpyruvate + Shikimate 3-phosphate <=> Orthophosphate + 5-O-(1-Carboxyvinyl)-3-phosphoshikimate (R03460, EC 2.5.1.19). Catalysed by 3-phosphoshikimate 1-carboxyvinyltransferase: aroA (QPJ95_11350).
Step 7: 5-O-(1-Carboxyvinyl)-3-phosphoshikimate => Chorismate. 5-O-(1-Carboxyvinyl)-3-phosphoshikimate <=> Chorismate + Orthophosphate (R01714, EC 4.2.3.5). Catalysed by chorismate synthase: aroC (QPJ95_08400).

Tryptophan biosynthesis, chorismate => tryptophan (module M00023, complete in this genome)
Step 1: Chorismate => Anthranilate. Chorismate + Ammonia <=> Anthranilate + Pyruvate + H2O (R00985, EC 4.1.3.27). Catalysed by anthranilate synthase component I: trpE (QPJ95_20855); anthranilate synthase component II: QPJ95_20870. Alternatively: Chorismate + L-Glutamine <=> Anthranilate + Pyruvate + L-Glutamate (R00986, EC 4.1.3.27). Catalysed by anthranilate synthase component I: trpE; anthranilate synthase component II: QPJ95_20870.
Step 2: Anthranilate <=> N-(5-Phospho-D-ribosyl)anthranilate. N-(5-Phospho-D-ribosyl)anthranilate + Diphosphate <=> Anthranilate + 5-Phospho-alpha-D-ribose 1-diphosphate (R01073, EC 2.4.2.18). Catalysed by anthranilate phosphoribosyltransferase: trpD (QPJ95_20875).
Step 3: N-(5-Phospho-D-ribosyl)anthranilate <=> 1-(2-Carboxyphenylamino)-1-deoxy-D-ribulose 5-phosphate (R03509, EC 5.3.1.24). Catalysed by phosphoribosylanthranilate isomerase: QPJ95_11380.
Step 4: 1-(2-Carboxyphenylamino)-1-deoxy-D-ribulose 5-phosphate <=> Indoleglycerol phosphate. 1-(2-Carboxyphenylamino)-1-deoxy-D-ribulose 5-phosphate <=> Indoleglycerol phosphate + CO2 + H2O (R03508, EC 4.1.1.48). Catalysed by indole-3-glycerol phosphate synthase: trpC (QPJ95_20885).
Step 5: Indoleglycerol phosphate <=> L-Tryptophan. L-Serine + Indoleglycerol phosphate <=> L-Tryptophan + D-Glyceraldehyde 3-phosphate + H2O (R02722, EC 4.2.1.20). Catalysed by tryptophan synthase alpha chain: trpA (QPJ95_03390); tryptophan synthase beta chain: trpB (QPJ95_07715), trpB (QPJ95_11390).

Phenylalanine biosynthesis, chorismate => phenylpyruvate => phenylalanine (module M00024, partly present)
Step 1: Chorismate <=> Prephenate (R01715, EC 5.4.99.5). Catalysed by chorismate mutase: QPJ95_06275.
Step 2: Prephenate => Phenylpyruvate. Prephenate <=> Phenylpyruvate + H2O + CO2 (R01373, EC 4.2.1.51). Catalysed by prephenate dehydratase: QPJ95_09915.
Step 3: Phenylpyruvate <=> L-Phenylalanine. L-Phenylalanine + 2-Oxoglutarate <=> Phenylpyruvate + L-Glutamate (R00694, EC 2.6.1.1, 2.6.1.9). Catalysed by aspartate aminotransferase: QPJ95_15505; aspartate aminotransferase: QPJ95_09400; histidinol-phosphate aminotransferase: hisC (QPJ95_11985), QPJ95_12835.

Further reactions
* Prephenate <=> 3-(4-Hydroxyphenyl)pyruvate. Prephenate + NAD+ <=> 3-(4-Hydroxyphenyl)pyruvate + CO2 + NADH + H+ (R01728, EC 1.3.1.12). Catalysed by cyclohexadieny/prephenate dehydrogenase: QPJ95_11990.
* 3-(4-Hydroxyphenyl)pyruvate <=> L-Tyrosine. L-Tyrosine + 2-Oxoglutarate <=> 3-(4-Hydroxyphenyl)pyruvate + L-Glutamate (R00734, EC 2.6.1.1, 2.6.1.9). Catalysed by aspartate aminotransferase: QPJ95_15505; aspartate aminotransferase: QPJ95_09400; histidinol-phosphate aminotransferase: hisC, QPJ95_12835.
* L-Arogenate => L-Tyrosine. L-Arogenate + NAD+ <=> L-Tyrosine + CO2 + NADH + H+ (R00732, EC 1.3.1.43). Catalysed by cyclohexadieny/prephenate dehydrogenase: QPJ95_11990.
* L-Arogenate => L-Phenylalanine. L-Arogenate <=> L-Phenylalanine + H2O + CO2 (R00691, EC 4.2.1.51). Catalysed by prephenate dehydratase: QPJ95_09915.
* Indoleglycerol phosphate <=> Indole. Indoleglycerol phosphate <=> Indole + D-Glyceraldehyde 3-phosphate (R02340, EC 4.2.1.20). Catalysed by tryptophan synthase alpha chain: trpA; tryptophan synthase beta chain: trpB.
* Indole => L-Tryptophan. L-Serine + Indole <=> L-Tryptophan + H2O (R00674, EC 4.2.1.20). Catalysed by tryptophan synthase alpha chain: trpA; tryptophan synthase beta chain: trpB.

Compounds on the reference map, across all species
Phosphoenolpyruvate; L-Tryptophan; L-Phenylalanine; L-Tyrosine; Anthranilate; 5-Phospho-alpha-D-ribose 1-diphosphate; Phenylpyruvate; 3,4-Dihydroxybenzoate; Chorismate; Prephenate; D-Erythrose 4-phosphate; Quinate; D-Fructose 1,6-bisphosphate; L-Aspartate 4-semialdehyde; Indole; Shikimate; 3-Hydroxybenzoate; L-Arogenate; 3-Dehydroquinate; D-Fructose 1-phosphate; 3-(4-Hydroxyphenyl)pyruvate; 5-O-(1-Carboxyvinyl)-3-phosphoshikimate; 1-(2-Carboxyphenylamino)-1-deoxy-D-ribulose 5-phosphate; 3-Dehydroshikimate; Shikimate 3-phosphate; Indoleglycerol phosphate; N-(5-Phospho-D-ribosyl)anthranilate; 2-Dehydro-3-deoxy-D-arabino-heptonate 7-phosphate; 6-Deoxy-5-ketofructose 1-phosphate; 2-Amino-3,7-dideoxy-D-threo-hept-6-ulosonic acid; L-Homophenylalanine; 2-Oxo-4-phenylbutyric acid; 2-Benzylmalic acid; 3-Benzylmalic acid; (4R,5R)-4,5-Dihydroxycyclohexa-1(6),2-diene-1-carboxylate

Modules complete in this genome
* Shikimate pathway, phosphoenolpyruvate + erythrose-4P => chorismate (M00022)
* Tryptophan biosynthesis, chorismate => tryptophan (M00023)

Related pathways
* Glycolysis / Gluconeogenesis; Pentose phosphate pathway; Ubiquinone and other terpenoid-quinone biosynthesis; Tyrosine metabolism; Phenylalanine metabolism; Benzoate degradation; Tryptophan metabolism; Carbon fixation by Calvin cycle; Folate biosynthesis
